AMP biosynthesis via salvage pathway in Jannaschia helgolandensis

Class: Purine metabolism. Proteins placed by automatic annotation (unreviewed entries).

Sub-pathway: AMP from ADP
Step 1 of 1: adenylate kinase (EC 2.7.4.3). Genes: adk (SAMN04488526_3097, A0A1H7RS87)
  AMP + ATP = 2 ADP [RHEA:12973]

Sub-pathway: AMP from adenine
Step 1 of 1: adenine phosphoribosyltransferase (EC 2.4.2.7). Genes: apt (SAMN04488526_1106, A0A1H7IQ32)
  AMP + diphosphate = 5-phospho-alpha-D-ribose 1-diphosphate + adenine [RHEA:16609]
